Pathway: trastuzumab pharmacodynamics pathway
Species: Heterocephalus glaber
Database: Rat Genome Database Pathway Ontology annotations
Description: The pathway of trastuzumab-target interaction and of the biochemical or physiological responses to drug. The drug interferes with the epidermal growth factor receptor 2, overexpressed in certain cancer types. Genetic variations can cause differences in the response of the organism to the drug.
Identifier: PW:0002353
Parent terms: is a trastuzumab drug pathway
Evidence codes: ISO sequence orthology

Genes annotated directly (1):
- Egfr (epidermal growth factor receptor): ISO from SMPDB
